One subsystem of AGORA2 Butyricicoccus pullicaecorum 1 2, a genome-scale metabolic model of Butyricicoccus pullicaecorum 1 2, version 2.01: 4 reactions and 3 genes.

1. Acetyl Coenzyme A C-Acetyltransferase, EC 2.3.1.9
   2 Acetyl-CoA ⇌ Acetoacetyl-CoA + Coenzyme A  (cytosol)
   Genes: g.31101.CDS.392 or g.31101.CDS.392

2. tryptophan synthase (indoleglycerol phosphate), EC 4.1.2.8, 4.2.1.20
   C-(3-Indolyl)-glycerol 3-phosphate → Glyceraldehyde 3-phosphate + Indole  (cytosol)
   Genes: g.31101.CDS.581

3. tryptophan synthase (indole), EC 4.2.1.122, 4.2.1.20
   Indole + L-serine → Water + L-tryptophan  (cytosol)
   Genes: g.31101.CDS.581

4. tryptophan transaminase, EC 2.6.1.27
   2-Oxoglutarate + L-tryptophan ⇌ L-glutamate + Indolepyruvate  (cytosol)
   Genes: 1203606.4.peg.450

Subsystem: Tryptophan metabolism